RNA processing > organelle machinery > RNA modification > C-to-U RNA editing > PPR-type RNA editing factor activities > RNA editing factor (MEF22)
Gossypium hirsutum, MapMan bin assignment (PLAZA 5.0)

Identifier: 16.11.3.3.4.17
Parent bin: RNA processing > organelle machinery > RNA modification > C-to-U RNA editing > PPR-type RNA editing factor activities

Genes assigned to this bin (1):
- Gohir.D12G052000
